RNA degradation - Nocardioides anomalus
KEGG pathway nano03018
Organism: Nocardioides anomalus (Prokaryotes > Bacteria > Actinomycetota > Nocardioides)
The steps and any description are KEGG's general ones. This genome's genes are matched to them by orthology.
Only part of this genome's gene assignments is listed here.
Class: Genetic Information Processing > Folding, sorting and degradation

Genes
G5V58_19640: RNA degradosome polyphosphate kinase [K00937; EC 2.7.4.1]
G5V58_06385: polyribonucleotide nucleotidyltransferase [K00962; EC 2.7.7.8]
G5V58_22795: CCA tRNA nucleotidyltransferase [K00970; EC 2.7.7.19]
eno (G5V58_17790): phosphopyruvate hydratase [K01689; EC 4.2.1.11]
G5V58_14625: transcription termination factor Rho [K03628]
G5V58_23375: DEAD/DEAH box helicase [K03654; EC 5.6.2.4]
G5V58_24570: RecQ family ATP-dependent DNA helicase [K03654; EC 5.6.2.4]
dnaK (G5V58_01755): molecular chaperone DnaK [K04043]
dnaK (G5V58_20540): molecular chaperone DnaK [K04043]
groL (G5V58_02640): chaperonin GroEL [K04077; EC 5.6.1.7]
groL (G5V58_18465): chaperonin GroEL [K04077; EC 5.6.1.7]
G5V58_22355: DEAD/DEAH box helicase [K05592; EC 5.6.2.7]
G5V58_05040: Rne/Rng family ribonuclease [K08300; EC 3.1.26.12]
ppk2 (G5V58_04460): polyphosphate kinase 2 [K22468; EC 2.7.4.34]
